Phenylalanine metabolism - Corynebacterium pseudopelargi
KEGG pathway cpso00360
Organism: Corynebacterium pseudopelargi (Prokaryotes > Bacteria > Actinomycetota > Corynebacterium)
Genes are placed on KEGG's reference pathway by orthology. The organism may not use every step.
Class: Metabolism > Amino acid metabolism

Reactions:
  (3S)-3-Hydroxyadipyl-CoA => 3-Oxoadipyl-CoA. (3S)-3-Hydroxyadipyl-CoA + NAD+ <=> 3-Oxoadipyl-CoA + NADH + H+ (R06941, EC 1.1.1.157). Catalysed by 3-hydroxybutyryl-CoA dehydrogenase: mmgB (CPPEL_04615).
  Phenylpyruvate <=> L-Phenylalanine. L-Phenylalanine + 2-Oxoglutarate <=> Phenylpyruvate + L-Glutamate (R00694, EC 2.6.1.9). Catalysed by histidinol-phosphate aminotransferase: cobD (CPPEL_03615), hisC (CPPEL_04170), pat (CPPEL_10775).

Compounds on the reference map, across all species:
Pyruvate; Acetyl-CoA; Succinate; L-Phenylalanine; L-Tyrosine; Acetaldehyde; Succinyl-CoA; Fumarate; Phenylpyruvate; trans-Cinnamate; Benzoyl-CoA; Phenylacetyl-CoA; 2-Hydroxy-2,4-pentadienoate; Phenylacetaldehyde; 4-Hydroxyphenylacetate; 3-(2-Hydroxyphenyl)propanoate; trans-2-Hydroxycinnamate; alpha-Oxo-benzeneacetic acid; 3-Oxoadipyl-CoA; D-Phenylalanine; 2-Phenylacetamide; 2-Hydroxy-3-phenylpropenoate; N-Acetyl-L-phenylalanine; 4-Hydroxy-2-oxopentanoate; 3-(2,3-Dihydroxyphenyl)propanoate; Phenylacetylglutamine; 2-Hydroxy-6-oxonona-2,4-diene-1,9-dioate; Phenethylamine; 3-Hydroxyphenylacetate; Phenylacetylglycine; Phenyllactate; Phenylpropanoate; 2-Hydroxyphenylacetate; Phenylethyl alcohol; 2,6-Dihydroxyphenylacetate; Phenylacetic acid; 3-(3-Hydroxyphenyl)propanoic acid; cis-3-(Carboxy-ethyl)-3,5-cyclo-hexadiene-1,2-diol; trans-3-Hydroxycinnamate; cis-3-(3-Carboxyethenyl)-3,5-cyclohexadiene-1,2-diol; trans-2,3-Dihydroxycinnamate; 2-Hydroxy-6-ketononatrienedioate; 5-Carboxy-2-pentenoyl-CoA; (3S)-3-Hydroxyadipyl-CoA; Phenylglyoxylyl-CoA; 3-Oxo-5,6-dehydrosuberyl-CoA; 3-Oxo-5,6-dehydrosuberyl-CoA semialdehyde; 2-Oxepin-2(3H)-ylideneacetyl-CoA; 2-(1,2-Epoxy-1,2-dihydrophenyl)acetyl-CoA; Polyporic acid

Related pathways:
  Glycolysis / Gluconeogenesis; Citrate cycle (TCA cycle); Tyrosine metabolism; Benzoate degradation; Phenylalanine, tyrosine and tryptophan biosynthesis; Styrene degradation
